N-acetylneuraminate degradation in Cellulomonas cellasea DSM 20118

Class: Amino-sugar metabolism. Proteins placed by automatic annotation (unreviewed entries).

Sub-pathway: D-fructose 6-phosphate from N-acetylneuraminate
Step 5 of 5: glucosamine-6-phosphate deaminase (EC 3.5.99.6). Genes: nagB (Q760_11310, A0A0A0B9B9)
  alpha-D-glucosamine 6-phosphate + H2O = beta-D-fructose 6-phosphate + NH4(+) [RHEA:12172]
